Pathway: RNA polymerase - Anastrepha ludens (Mexican fruit fly)
KEGG pathway alud03020
Organism: Anastrepha ludens (Mexican fruit fly) (Eukaryotes > Animals > Insects > Diptera)
Genes are placed on KEGG's reference pathway by orthology. The organism may not use every step.
Class: Genetic Information Processing > Transcription

Genes
* RpII140 (128855767): DNA-directed RNA polymerase II subunit RPB2 [K03010; EC 2.7.7.6]
* 128855765: DNA-directed RNA polymerase II subunit RPB1-like [K03006; EC 2.7.7.6]
* RpII215 (128857353): DNA-directed RNA polymerase II subunit RPB1 [K03006; EC 2.7.7.6]
* RpII33 (128862815): DNA-directed RNA polymerase II subunit RPB3 [K03011]
* Rpb11 (128865057): DNA-directed RNA polymerase II subunit RPB11 isoform X1 [K03008]
* 128860576: DNA-directed RNA polymerase II subunit Rpb4 isoform X1 [K03012]
* Rpb7 (128868238): DNA-directed RNA polymerase II subunit RPB7 [K03015]
* RpII15 (128863395): DNA-directed RNA polymerase II subunit RPB9 [K03017]
* Polr2M (128871801): uncharacterized protein LOC128871801 [K21987]
* RpIII128 (128855935): DNA-directed RNA polymerase III subunit RPC2 [K03021; EC 2.7.7.6]
* Polr3A (128858897): DNA-directed RNA polymerase III subunit RPC1 [K03018; EC 2.7.7.6]
* l(2)37Cg (128864298): probable DNA-directed RNA polymerases I and III subunit RPAC2 [K03020]
* Polr1C (128863562): DNA-directed RNA polymerases I and III subunit RPAC1 [K03027]
* Polr3C (128855832): DNA-directed RNA polymerase III subunit RPC3 [K03023]
* RpIIIC53 (128860168): DNA-directed RNA polymerase III subunit RPC4 isoform X1 [K03026]
* Polr3E (128860913): DNA-directed RNA polymerase III subunit RPC5 [K14721]
* Polr3F (128855879): probable DNA-directed RNA polymerase III subunit RPC6 [K03025]
* Polr3G (128862187): DNA-directed RNA polymerase III subunit RPC7-like [K03024]
* Polr3H (128860107): DNA-directed RNA polymerase III subunit RPC8 isoform X1 [K03022]
* Polr3I (128858210): DNA-directed RNA polymerase III subunit RPC9 [K25304]
* Polr3K (128865712): DNA-directed RNA polymerase III subunit RPC10 [K03019]
* RpI135 (128863723): DNA-directed RNA polymerase I subunit RPA2 [K03002; EC 2.7.7.6]
* RpI1 (128871795): DNA-directed RNA polymerase I subunit RPA1 [K02999; EC 2.7.7.6]
* RpI12 (128864937): DNA-directed RNA polymerase I subunit RPA12 [K03000]
* Polr1F (128863093): DNA-directed RNA polymerase I subunit RPA43 [K03004]
* Polr1E (128872001): uncharacterized protein LOC128872001 [K03005]
* Rpb5 (128858738): DNA-directed RNA polymerases I, II, and III subunit RPABC1 [K03013]
* RpII18 (128871757): DNA-directed RNA polymerases I, II, and III subunit RPABC2 [K03014]
* Rpb8 (128860708): DNA-directed RNA polymerases I, II, and III subunit RPABC3 [K03016]
* Rpb12 (128866684): DNA-directed RNA polymerases I, II, and III subunit RPABC4 [K03009]
* Rpb10 (128854835): DNA-directed RNA polymerases I, II, and III subunit RPABC5 [K03007]
